Path2Models BMID000000141466: Pentose phosphate pathway
Organism: Pediculus humanus subsp. corporis
19 reactions and 17 genes.
The model assigns no subsystems; reactions are grouped by the KEGG pathway of their KEGG reaction, so a group may be only a fragment of its pathway. Arrows are two-way because the pipeline did not curate directions.

1. D-fructose-1,6-bisphosphate D-glyceraldehyde-3-phosphate-lyase (glycerone-phosphate-forming), EC 4.1.2.13
   D-fructofuranose 1,6-bisphosphate(4-) ⇌ D-glyceraldehyde 3-phosphate + glycerone phosphate  (intracellular)
   Genes: Phum_PHUM609020

2. 2-deoxy-D-ribose-5-phosphate acetaldehyde-lyase (D-glyceraldehyde-3-phosphate-forming), EC 4.1.2.4
   D-glyceraldehyde 3-phosphate + acetaldehyde ⇌ 2-deoxy-D-ribofuranose 5-phosphate(2-)  (intracellular)
   Genes: Phum_PHUM601510

3. R02750, EC 2.7.1.15
   H(+) + 2-deoxy-D-ribofuranose 5-phosphate(2-) + ADP ⇌ ATP + Deoxyribose  (intracellular)
   Genes: Phum_PHUM495730

4. 2-deoxy-D-ribose 1-phosphate 1,5-phosphomutase, EC 5.4.2.7
   2-deoxy-alpha-D-ribose 1-phosphate(2-) ⇌ 2-deoxy-D-ribofuranose 5-phosphate(2-)  (intracellular)
   Genes: Phum_PHUM401840

5. Sedoheptulose-7-phosphate:D-glyceraldehyde-3-phosphate glycolaldehyde transferase, EC 2.2.1.1
   sedoheptulose 7-phosphate(2-) + D-glyceraldehyde 3-phosphate ⇌ D-xylulose 5-phosphate(2-) + D-ribose 5-phosphate  (intracellular)
   Genes: Phum_PHUM490990

6. ATP:D-ribose-5-phosphate diphosphotransferase, EC 2.7.6.1
   H(+) + AMP + 5-phosphoribosyl diphosphate ⇌ ATP + D-ribose 5-phosphate  (intracellular)
   Genes: Phum_PHUM581640

7. D-Ribose 1,5-phosphomutase, EC 5.4.2.2, 5.4.2.7
   alpha-D-ribose 1-phosphate(2-) ⇌ D-ribose 5-phosphate  (intracellular)
   Genes: Phum_PHUM401840 or Phum_PHUM157010

8. ATP:D-ribose 5-phosphotransferase, EC 2.7.1.15
   H(+) + ADP + D-ribose 5-phosphate ⇌ ATP + beta-D-ribose  (intracellular)
   Genes: Phum_PHUM495730

9. D-ribose-5-phosphate aldose-ketose-isomerase, EC 5.3.1.20, 5.3.1.6
   D-ribulose 5-phosphate(2-) ⇌ D-ribose 5-phosphate  (intracellular)
   Genes: Phum_PHUM353470

10. D-Ribulose-5-phosphate 3-epimerase, EC 5.1.3.1
   D-xylulose 5-phosphate(2-) ⇌ D-ribulose 5-phosphate(2-)  (intracellular)
   Genes: Phum_PHUM018380

11. D-Fructose 6-phosphate:D-glyceraldehyde-3-phosphate glycolaldehyde transferase, EC 2.2.1.1
   D-xylulose 5-phosphate(2-) + D-erythrose 4-phosphate(2-) ⇌ D-glyceraldehyde 3-phosphate + beta-D-fructofuranose 6-phosphate(2-)  (intracellular)
   Genes: Phum_PHUM490990

12. sedoheptulose-7-phosphate:D-glyceraldehyde-3-phosphate glyceronetransferase, EC 2.2.1.2
   D-erythrose 4-phosphate(2-) + beta-D-fructofuranose 6-phosphate(2-) ⇌ sedoheptulose 7-phosphate(2-) + D-glyceraldehyde 3-phosphate  (intracellular)
   Genes: Phum_PHUM261810

13. ATP:D-fructose-6-phosphate 1-phosphotransferase, EC 2.7.1.11
   H(+) + D-fructofuranose 1,6-bisphosphate(4-) + ADP ⇌ ATP + beta-D-fructofuranose 6-phosphate(2-)  (intracellular)
   Genes: Phum_PHUM615880 or Phum_PHUM399520

14. D-Fructose-1,6-bisphosphate 1-phosphohydrolase, EC 3.1.3.11
   H2O + D-fructofuranose 1,6-bisphosphate(4-) ⇌ beta-D-fructofuranose 6-phosphate(2-) + phosphate  (intracellular)
   Genes: Phum_PHUM399520 or Phum_PHUM615880

15. alpha-D-Glucose 6-phosphate ketol-isomerase, EC 5.3.1.9
   beta-D-fructofuranose 6-phosphate(2-) ⇌ alpha-D-glucose 6-phosphate(2-)  (intracellular)
   Genes: Phum_PHUM227950

16. alpha-D-Glucose 6-phosphate ketol-isomerase, EC 5.1.3.15, 5.3.1.9
   alpha-D-glucose 6-phosphate(2-) ⇌ beta-D-glucose 6-phosphate(2-)  (intracellular)
   Genes: Phum_PHUM227950 or Phum_PHUM380460

17. ADP:D-fructose-6-phosphate 1-phosphotransferase, EC 2.7.1.146
   H(+) + AMP + D-fructofuranose 1,6-bisphosphate(4-) ⇌ ADP + beta-D-fructofuranose 6-phosphate(2-)  (intracellular)
   Genes: Phum_PHUM399520 or Phum_PHUM615880

18. 6-Phospho-D-glucono-1,5-lactone lactonohydrolase, EC 3.1.1.31
   H2O + 6-O-phosphono-D-glucono-1,5-lactone ⇌ H(+) + 6-phosphonatooxy-D-gluconate  (intracellular)
   Genes: Phum_PHUM097930

19. D-Glucono-1,5-lactone lactonohydrolase, EC 3.1.1.17
   H2O + D-glucono-1,5-lactone ⇌ H(+) + D-gluconate  (intracellular)
   Genes: Phum_PHUM479620 or Phum_PHUM584070

Genes: Phum_PHUM609020, Phum_PHUM615880, Phum_PHUM399520, Phum_PHUM227950, Phum_PHUM380460, Phum_PHUM495730, Phum_PHUM401840, Phum_PHUM601510, Phum_PHUM581640, Phum_PHUM157010, Phum_PHUM490990, Phum_PHUM353470, Phum_PHUM018380, Phum_PHUM097930, Phum_PHUM479620, Phum_PHUM584070, Phum_PHUM261810